# Protein translocation > chloroplast > thylakoid membrane Tat translocation system > component Tha4

Organism: Chara braunii
Source: MapMan bin assignment (PLAZA 5.0)

Genes assigned to this bin (1):
- CBR_g20020

Identifier: 23.1.6.2
Parent bin: Protein translocation > chloroplast > thylakoid membrane Tat translocation system
